Regulon: Zpz_sc02914.1.g00050.1.am.mkhc targets
Species: Zoysia pacifica
Database: PlantRegMap
Method: promoter motif matches that lie in conserved elements or pass the FunTFBS conservation filter

Targets with a functional binding site (FunTFBS) (94):
Zpz_sc00002.1.g01440.1.am.mk, Zpz_sc00018.1.g00100.1.am.mk, Zpz_sc00020.1.g00510.1.am.mk, Zpz_sc00030.1.g00370.1.sm.mk, Zpz_sc00031.1.g00680.1.am.mk, Zpz_sc00034.1.g00810.1.am.mk, Zpz_sc00045.1.g00740.1.am.mk, Zpz_sc00046.1.g00580.1.sm.mkhc, Zpz_sc00120.1.g00530.1.sm.mk, Zpz_sc00129.1.g00260.1.am.mk, Zpz_sc00134.1.g00090.1.am.mk, Zpz_sc00141.1.g00180.1.am.mk, Zpz_sc00167.1.g00300.1.am.mk, Zpz_sc00168.1.g00400.1.sm.mkhc, Zpz_sc00168.1.g00410.1.am.mk, Zpz_sc00193.1.g00040.1.am.mk, Zpz_sc00269.1.g00030.1.am.mk, Zpz_sc00277.1.g00100.1.sm.mkhc, Zpz_sc00300.1.g00290.1.am.mk, Zpz_sc00300.1.g00300.1.am.mk, Zpz_sc00341.1.g00220.1.sm.mk, Zpz_sc00424.1.g00080.1.am.mk, Zpz_sc00424.1.g00090.1.sm.mk, Zpz_sc00491.1.g00240.1.am.mk, Zpz_sc00504.1.g00020.1.sm.mkhc,
Zpz_sc00514.1.g00170.1.am.mk, Zpz_sc00525.1.g00020.1.sm.mkhc, Zpz_sc00550.1.g00050.1.sm.mkhc, Zpz_sc00568.1.g00070.1.am.mk, Zpz_sc00576.1.g00040.1.sm.mkhc, Zpz_sc00576.1.g00070.1.am.mk, Zpz_sc00579.1.g00060.1.am.mk, Zpz_sc00633.1.g00370.1.am.mk, Zpz_sc00644.1.g00080.1.am.mk, Zpz_sc00665.1.g00150.1.sm.mk, Zpz_sc00692.1.g00060.1.am.mkhc, Zpz_sc00735.1.g00030.1.am.mk, Zpz_sc00771.1.g00020.1.am.mk, Zpz_sc00795.1.g00020.1.am.mk, Zpz_sc00802.1.g00200.1.am.mk, Zpz_sc00821.1.g00090.1.am.mk, Zpz_sc00859.1.g00100.1.am.mk, Zpz_sc00931.1.g00090.1.am.mk, Zpz_sc01001.1.g00010.1.sm.mk, Zpz_sc01006.1.g00020.1.am.mk, Zpz_sc01026.1.g00200.1.sm.mk, Zpz_sc01036.1.g00110.1.am.mk, Zpz_sc01047.1.g00040.1.am.mkhc, Zpz_sc01084.1.g00180.1.am.mk, Zpz_sc01094.1.g00110.1.sm.mk,
Zpz_sc01115.1.g00050.1.sm.mk, Zpz_sc01145.1.g00220.1.sm.mkhc, Zpz_sc01187.1.g00050.1.am.mk, Zpz_sc01203.1.g00010.1.am.mk, Zpz_sc01212.1.g00040.1.sm.mkhc, Zpz_sc01238.1.g00090.1.am.mkhc, Zpz_sc01238.1.g00100.1.am.mk, Zpz_sc01331.1.g00290.1.am.mk, Zpz_sc01382.1.g00090.1.sm.mkhc, Zpz_sc01403.1.g00100.1.am.mk, Zpz_sc01405.1.g00160.1.sm.mk, Zpz_sc01553.1.g00050.1.sm.mkhc, Zpz_sc01553.1.g00060.1.sm.mk, Zpz_sc01648.1.g00010.1.am.mk, Zpz_sc01728.1.g00090.1.am.mk, Zpz_sc01793.1.g00080.1.am.mk, Zpz_sc01829.1.g00150.1.am.mk, Zpz_sc01946.1.g00040.1.sm.mkhc, Zpz_sc02060.1.g00070.1.am.mk, Zpz_sc02060.1.g00080.1.sm.mk, Zpz_sc02083.1.g00050.1.sm.mk, Zpz_sc02089.1.g00040.1.am.mk, Zpz_sc02114.1.g00070.1.am.mk, Zpz_sc02173.1.g00010.1.am.mk, Zpz_sc02333.1.g00070.1.sm.mk,
Zpz_sc02337.1.g00060.1.am.mk, Zpz_sc02340.1.g00050.1.am.mk, Zpz_sc02374.1.g00040.1.am.mk, Zpz_sc02395.1.g00130.1.sm.mk, Zpz_sc02446.1.g00140.1.am.mk, Zpz_sc02730.1.g00080.1.sm.mk, Zpz_sc02937.1.g00090.1.sm.mkhc, Zpz_sc03013.1.g00040.1.sm.mkhc, Zpz_sc03319.1.g00100.1.am.mk, Zpz_sc03381.1.g00020.1.sm.mk, Zpz_sc03410.1.g00030.1.am.mk, Zpz_sc03459.1.g00010.1.sm.mkhc, Zpz_sc03478.1.g00050.1.am.mk, Zpz_sc03645.1.g00020.1.am.mk, Zpz_sc03823.1.g00030.1.am.mk, Zpz_sc03988.1.g00060.1.am.mkhc, Zpz_sc04302.1.g00040.1.am.mk, Zpz_sc04418.1.g00020.1.sm.mkhc, Zpz_sc05089.1.g00010.1.sm.mkhc

Targets with a motif in a conserved element (187):
Zpz_sc00001.1.g01990.1.sm.mk, Zpz_sc00004.1.g00440.1.am.mk, Zpz_sc00013.1.g00320.1.am.mk, Zpz_sc00016.1.g00870.1.sm.mkhc, Zpz_sc00024.1.g00060.1.am.mk, Zpz_sc00025.1.g00260.1.sm.mkhc, Zpz_sc00034.1.g00570.1.am.mk, Zpz_sc00039.1.g00610.1.am.mk, Zpz_sc00046.1.g00220.1.sm.mk, Zpz_sc00047.1.g00540.1.am.mk, Zpz_sc00048.1.g00480.1.sm.mkhc, Zpz_sc00049.1.g00100.1.sm.mkhc, Zpz_sc00051.1.g00100.1.sm.mk, Zpz_sc00053.1.g00360.1.sm.mkhc, Zpz_sc00071.1.g00130.1.am.mk, Zpz_sc00074.1.g00020.1.sm.mk, Zpz_sc00091.1.g00270.1.sm.mkhc, Zpz_sc00091.1.g00280.1.sm.mk, Zpz_sc00095.1.g00220.1.am.mk, Zpz_sc00098.1.g00190.1.am.mk, Zpz_sc00106.1.g00150.1.am.mk, Zpz_sc00109.1.g00700.1.am.mk, Zpz_sc00121.1.g00420.1.sm.mk, Zpz_sc00121.1.g00430.1.sm.mkhc, Zpz_sc00121.1.g00440.1.sm.mk,
Zpz_sc00124.1.g00160.1.sm.mkhc, Zpz_sc00125.1.g00330.1.am.mk, Zpz_sc00142.1.g00200.1.am.mk, Zpz_sc00146.1.g00150.1.sm.mkhc, Zpz_sc00159.1.g00110.1.sm.mk, Zpz_sc00172.1.g00040.1.am.mk, Zpz_sc00176.1.g00100.1.sm.mk, Zpz_sc00190.1.g00280.1.sm.mkhc, Zpz_sc00194.1.g00220.1.am.mk, Zpz_sc00194.1.g00560.1.sm.mk, Zpz_sc00200.1.g00100.1.sm.mk, Zpz_sc00209.1.g00020.1.am.mk, Zpz_sc00235.1.g00570.1.sm.mk, Zpz_sc00238.1.g00470.1.am.mk, Zpz_sc00244.1.g00180.1.am.mk, Zpz_sc00275.1.g00210.1.sm.mkhc, Zpz_sc00277.1.g00440.1.am.mk, Zpz_sc00278.1.g00210.1.sm.mk, Zpz_sc00284.1.g00010.1.am.mk, Zpz_sc00292.1.g00160.1.sm.mkhc, Zpz_sc00294.1.g00220.1.am.mk, Zpz_sc00301.1.g00080.1.am.mkhc, Zpz_sc00315.1.g00090.1.am.mk, Zpz_sc00315.1.g00270.1.sm.mkhc, Zpz_sc00315.1.g00340.1.sm.mk,
Zpz_sc00356.1.g00130.1.sm.mk, Zpz_sc00363.1.g00400.1.am.mkhc, Zpz_sc00385.1.g00170.1.am.mk, Zpz_sc00399.1.g00280.1.am.mk, Zpz_sc00413.1.g00150.1.am.mk, Zpz_sc00413.1.g00160.1.sm.mkhc, Zpz_sc00425.1.g00080.1.sm.mk, Zpz_sc00426.1.g00040.1.sm.mkhc, Zpz_sc00426.1.g00310.1.am.mk, Zpz_sc00438.1.g00300.1.am.mk, Zpz_sc00450.1.g00020.1.sm.mk, Zpz_sc00459.1.g00010.1.am.mk, Zpz_sc00459.1.g00090.1.sm.mkhc, Zpz_sc00480.1.g00130.1.am.mk, Zpz_sc00483.1.g00250.1.am.mk, Zpz_sc00483.1.g00260.1.am.mkhc, Zpz_sc00496.1.g00220.1.sm.mkhc, Zpz_sc00502.1.g00070.1.am.mk, Zpz_sc00506.1.g00160.1.sm.mkhc, Zpz_sc00545.1.g00100.1.am.mk, Zpz_sc00555.1.g00160.1.am.mk, Zpz_sc00586.1.g00210.1.am.mkhc, Zpz_sc00588.1.g00310.1.am.mk, Zpz_sc00606.1.g00290.1.sm.mkhc, Zpz_sc00629.1.g00160.1.am.mkhc,
Zpz_sc00767.1.g00050.1.sm.mkhc, Zpz_sc00785.1.g00110.1.am.mk, Zpz_sc00797.1.g00070.1.es.mkhc, Zpz_sc00821.1.g00070.1.sm.mk, Zpz_sc00829.1.g00060.1.sm.mk, Zpz_sc00899.1.g00180.1.am.mk, Zpz_sc00918.1.g00140.1.sm.mkhc, Zpz_sc00928.1.g00030.1.am.mk, Zpz_sc00940.1.g00100.1.sm.mkhc, Zpz_sc00943.1.g00160.1.sm.mkhc, Zpz_sc00944.1.g00060.1.sm.mkhc, Zpz_sc00944.1.g00070.1.sm.mk, Zpz_sc00945.1.g00070.1.sm.mkhc, Zpz_sc00947.1.g00040.1.am.mk, Zpz_sc00948.1.g00050.1.sm.mkhc, Zpz_sc00970.1.g00160.1.am.mkhc, Zpz_sc00982.1.g00050.1.sm.mk, Zpz_sc00982.1.g00160.1.sm.mkhc, Zpz_sc00986.1.g00080.1.sm.mk, Zpz_sc01008.1.g00200.1.am.mk, Zpz_sc01022.1.g00180.1.am.mk, Zpz_sc01051.1.g00070.1.am.mk, Zpz_sc01060.1.g00100.1.am.mk, Zpz_sc01069.1.g00130.1.am.mk, Zpz_sc01080.1.g00200.1.sm.mkhc,
Zpz_sc01093.1.g00160.1.am.mk, Zpz_sc01115.1.g00040.1.sm.mk, Zpz_sc01141.1.g00150.1.am.mk, Zpz_sc01203.1.g00040.1.am.mk, Zpz_sc01220.1.g00080.1.am.mk, Zpz_sc01243.1.g00040.1.am.mk, Zpz_sc01263.1.g00150.1.am.mk, Zpz_sc01278.1.g00140.1.sm.mk, Zpz_sc01280.1.g00070.1.am.mk, Zpz_sc01282.1.g00240.1.am.mk, Zpz_sc01285.1.g00070.1.sm.mk, Zpz_sc01289.1.g00180.1.sm.mk, Zpz_sc01324.1.g00090.1.am.mk, Zpz_sc01324.1.g00100.1.am.mk, Zpz_sc01329.1.g00110.1.sm.mkhc, Zpz_sc01346.1.g00120.1.am.mk, Zpz_sc01382.1.g00160.1.sm.mkhc, Zpz_sc01451.1.g00050.1.am.mkhc, Zpz_sc01453.1.g00060.1.sm.mkhc, Zpz_sc01453.1.g00150.1.am.mk, Zpz_sc01483.1.g00170.1.es.mkhc, Zpz_sc01606.1.g00160.1.am.mk, Zpz_sc01619.1.g00110.1.sm.mkhc, Zpz_sc01689.1.g00160.1.sm.mkhc, Zpz_sc01705.1.g00030.1.sm.mk,
Zpz_sc01708.1.g00050.1.am.mk, Zpz_sc01708.1.g00060.1.sm.mk, Zpz_sc01762.1.g00150.1.sm.mk, Zpz_sc01779.1.g00040.1.sm.mkhc, Zpz_sc01793.1.g00130.1.am.mk, Zpz_sc01799.1.g00090.1.am.mk, Zpz_sc01823.1.g00040.1.sm.mkhc, Zpz_sc01823.1.g00050.1.am.mk, Zpz_sc01930.1.g00200.1.am.mk, Zpz_sc01944.1.g00060.1.sm.mk, Zpz_sc01952.1.g00120.1.am.mk, Zpz_sc01978.1.g00010.1.am.mk, Zpz_sc02028.1.g00100.1.sm.mkhc, Zpz_sc02106.1.g00050.1.am.mk, Zpz_sc02172.1.g00010.1.am.mk, Zpz_sc02186.1.g00020.1.am.mk, Zpz_sc02282.1.g00030.1.sm.mk, Zpz_sc02306.1.g00020.1.am.mk, Zpz_sc02326.1.g00040.1.sm.mkhc, Zpz_sc02326.1.g00050.1.am.mk, Zpz_sc02349.1.g00010.1.am.mk, Zpz_sc02370.1.g00030.1.am.mk, Zpz_sc02442.1.g00130.1.am.mk, Zpz_sc02505.1.g00070.1.am.mk, Zpz_sc02520.1.g00040.1.am.mk,
Zpz_sc02565.1.g00020.1.sm.mk, Zpz_sc02572.1.g00030.1.am.mk, Zpz_sc02689.1.g00010.1.am.mk, Zpz_sc02741.1.g00010.1.am.mk, Zpz_sc02914.1.g00050.1.am.mkhc, Zpz_sc02934.1.g00020.1.am.mk, Zpz_sc02946.1.g00060.1.am.mk, Zpz_sc02982.1.g00040.1.am.mk, Zpz_sc02988.1.g00030.1.am.mk, Zpz_sc03032.1.g00090.1.sm.mk, Zpz_sc03074.1.g00070.1.sm.mkhc, Zpz_sc03077.1.g00030.1.am.mk, Zpz_sc03170.1.g00060.1.am.mk, Zpz_sc03333.1.g00020.1.am.mk, Zpz_sc03358.1.g00030.1.am.mk, Zpz_sc03388.1.g00080.1.am.mk, Zpz_sc03461.1.g00020.1.am.mkhc, Zpz_sc03463.1.g00010.1.sm.mk, Zpz_sc03483.1.g00010.1.am.mk, Zpz_sc03486.1.g00030.1.am.mkhc, Zpz_sc03526.1.g00080.1.sm.mk, Zpz_sc03534.1.g00040.1.sm.mk, Zpz_sc03593.1.g00030.1.sm.mkhc, Zpz_sc03603.1.g00050.1.sm.mkhc, Zpz_sc03711.1.g00040.1.am.mk,
Zpz_sc03713.1.g00030.1.am.mk, Zpz_sc03751.1.g00030.1.sm.mk, Zpz_sc03908.1.g00010.1.sm.mkhc, Zpz_sc04358.1.g00010.1.am.mk, Zpz_sc04428.1.g00010.1.sm.mk, Zpz_sc04527.1.g00010.1.am.mk, Zpz_sc04772.1.g00010.1.am.mk, Zpz_sc04818.1.g00010.1.am.mkhc, Zpz_sc04832.1.g00020.1.am.mkhc, Zpz_sc05141.1.g00020.1.am.mk, Zpz_sc05368.1.g00010.1.sm.mk, Zpz_sc05425.1.g00010.1.am.mk
